Protein modification > phosphorylation > CAMK protein kinase superfamily > protein kinase (CCaMK)
Setaria viridis, MapMan bin assignment (PLAZA 5.0)

Identifier: 18.4.5.8
Parent bin: Protein modification > phosphorylation > CAMK protein kinase superfamily

Genes assigned to this bin (1):
- Sevir.3G201900
